MapMan bin: Vesicle trafficking > Golgi-ER retrograde trafficking > vesicle tethering > DSL1 tethering complex > component MIP3
Species: Musa acuminata
Database: MapMan bin assignment (PLAZA 5.0)
Identifier: 22.2.3.2.4
Parent bin: Vesicle trafficking > Golgi-ER retrograde trafficking > vesicle tethering > DSL1 tethering complex

Genes assigned to this bin (1):
- Ma10_g10620
